Pentose phosphate pathway in Novosphingobium taihuense

Class: Carbohydrate degradation. Proteins placed by automatic annotation (unreviewed entries).

Sub-pathway: D-glyceraldehyde 3-phosphate and beta-D-fructose 6-phosphate from D-ribose 5-phosphate and D-xylulose 5-phosphate (non-oxidative stage)
Step 2 of 3: transaldolase (EC 2.2.1.2). Genes: tal (GGR37_000727, A0A7W7ET57)
  D-sedoheptulose 7-phosphate + D-glyceraldehyde 3-phosphate = D-erythrose 4-phosphate + beta-D-fructose 6-phosphate [RHEA:17053]

Sub-pathway: D-ribulose 5-phosphate from D-glucose 6-phosphate (oxidative stage)
Step 1 of 3: glucose-6-phosphate dehydrogenase (NADP(+)) (EC 1.1.1.49); glucose-6-phosphate dehydrogenase [NAD(P)(+)] (EC 1.1.1.363). Genes: zwf (GGR37_002066, A0A7W7ABF7)
  D-glucose 6-phosphate + NADP(+) = 6-phospho-D-glucono-1,5-lactone + NADPH + H(+) [RHEA:15841]
